# Limonene and pinene degradation - Hydrogenophaga crassostreae
KEGG pathway hyl00903
Organism: Hydrogenophaga crassostreae (Prokaryotes > Bacteria > Betaproteobacteria > Hydrogenophaga)
Projected from a reference pathway through KEGG orthologs, so not all of it need apply to this organism.
Only part of this genome's gene assignments is listed here.
Class: Metabolism > Metabolism of terpenoids and polyketides

Reactions:
- Perillyl aldehyde => Perillic acid. Perillyl aldehyde + H2O + NAD+ <=> Perillic acid + NADH + H+ (R06366, EC 1.2.1.3). Catalysed by aldehyde dehydrogenase (NAD+): LPB072_04155, LPB072_14540, LPB072_20180.
